Peptidoglycan biosynthesis in Maribellus comscasis

Class: Cell wall biogenesis. Proteins placed by automatic annotation (unreviewed entries).

Member: D-alanine--D-alanine ligase (EC 6.3.2.4). Genes: ddl (GM418_25255, A0A6I6JUP6)
  2 D-alanine + ATP = D-alanyl-D-alanine + ADP + phosphate + H(+) [RHEA:11224]
Member: UDP-N-acetylmuramate dehydrogenase (EC 1.3.1.98). Genes: murB (GM418_04735, A0A6I6JS87)
  UDP-N-acetyl-alpha-D-muramate + NADP(+) = UDP-N-acetyl-3-O-(1-carboxyvinyl)-alpha-D-glucosamine + NADPH + H(+) [RHEA:12248]
Member: glutamate racemase (EC 5.1.1.3). Genes: murI (GM418_18025, A0A6I6JW22)
  L-glutamate = D-glutamate [RHEA:12813]
Member: UDP-N-acetylmuramoyl-L-alanine--D-glutamate ligase (EC 6.3.2.9). Genes: murD (GM418_06800, A0A6I6JKP7)
  UDP-N-acetyl-alpha-D-muramoyl-L-alanine + D-glutamate + ATP = UDP-N-acetyl-alpha-D-muramoyl-L-alanyl-D-glutamate + ADP + phosphate + H(+) [RHEA:16429]
Member: UDP-N-acetylglucosamine 1-carboxyvinyltransferase (EC 2.5.1.7). Genes: murA (GM418_04640, A0A6I6JPA2)
  phosphoenolpyruvate + UDP-N-acetyl-alpha-D-glucosamine = UDP-N-acetyl-3-O-(1-carboxyvinyl)-alpha-D-glucosamine + phosphate [RHEA:18681]
Member: UDP-N-acetylmuramate--L-alanine ligase (EC 6.3.2.8). Genes: murC (GM418_06785, A0A6I6JVU7)
  UDP-N-acetyl-alpha-D-muramate + L-alanine + ATP = UDP-N-acetyl-alpha-D-muramoyl-L-alanine + ADP + phosphate + H(+) [RHEA:23372]
Member: UDP-N-acetylmuramoyl-L-alanyl-D-glutamate--2,6-diaminopimelate ligase (EC 6.3.2.13). Genes: murE (GM418_06810, A0A6I6JQP6)
  UDP-N-acetyl-alpha-D-muramoyl-L-alanyl-D-glutamate + meso-2,6-diaminopimelate + ATP = UDP-N-acetyl-alpha-D-muramoyl-L-alanyl-gamma-D-glutamyl-meso-2,6-diaminopimelate + ADP + phosphate + H(+) [RHEA:23676]
Member: phospho-N-acetylmuramoyl-pentapeptide-transferase (EC 2.7.8.13). Genes: mraY (GM418_06805, A0A6I6JT99)
  UDP-N-acetyl-alpha-D-muramoyl-L-alanyl-gamma-D-glutamyl-meso-2,6-diaminopimeloyl-D-alanyl-D-alanine + di-trans,octa-cis-undecaprenyl phosphate = di-trans,octa-cis-undecaprenyl diphospho-N-acetyl-alpha-D-muramoyl-L-alanyl-D-glutamyl-meso-2,6-diaminopimeloyl-D-alanyl-D-alanine + UMP [RHEA:28386]
Member: undecaprenyldiphospho-muramoylpentapeptide beta-N-acetylglucosaminyltransferase (EC 2.4.1.227). Genes: murG (GM418_06790, A0A6I6K0F1)
  di-trans,octa-cis-undecaprenyl diphospho-N-acetyl-alpha-D-muramoyl-L-alanyl-D-glutamyl-meso-2,6-diaminopimeloyl-D-alanyl-D-alanine + UDP-N-acetyl-alpha-D-glucosamine = di-trans,octa-cis-undecaprenyl diphospho-[N-acetyl-alpha-D-glucosaminyl-(1->4)]-N-acetyl-alpha-D-muramoyl-L-alanyl-D-glutamyl-meso-2,6-diaminopimeloyl-D-alanyl-D-alanine + UDP + H(+) [RHEA:31227]
